Organism: Bos taurus

Receptors in cell-cell communication lists:
1. MRGPRX2: listed by ConnectomeDB2025; inferred from the human pair; PMID 11850634, 15163697
2. OGFR: listed by ConnectomeDB2025; inferred from the human pair; PMID 17332915
3. OPRD1: listed by ConnectomeDB2025; inferred from the human pair; PMID 39009835
4. OPRK1 (Kappa-type opioid receptor): listed by ConnectomeDB2025; inferred from the human pair; PMID 8624732
5. OPRM1 (Mu-type opioid receptor): listed by ConnectomeDB2025; inferred from the human pair; PMID 9689128

Ligand: PENK
Protein name: Proenkephalin-A